Pathway: Lipoic acid metabolism - Nitratidesulfovibrio vulgaris Miyazaki F
KEGG pathway dvm00785
Organism: Nitratidesulfovibrio vulgaris Miyazaki F (Prokaryotes > Bacteria > Thermodesulfobacteriota > Nitratidesulfovibrio)
Projected from a reference pathway through KEGG orthologs, so not all of it need apply to this organism.
Class: Metabolism > Metabolism of cofactors and vitamins

[Lipoic acid biosynthesis, plants and bacteria, octanoyl-ACP => dihydrolipoyl-E2/H (module M00881, complete in this genome)]
(1) Octanoyl-[acp] => [Lipoyl-carrier protein E2]-N6-octanoyl-L-lysine. Octanoyl-[acp] + Lipoyl-carrier protein E2 <=> [Lipoyl-carrier protein E2]-N6-octanoyl-L-lysine + Acyl-carrier protein (R12427, EC 2.3.1.181). Catalysed by lipoyl(octanoyl) transferase: DvMF_1400.
(2) [Lipoyl-carrier protein E2]-N6-octanoyl-L-lysine => Enzyme N6-(dihydrolipoyl)lysine. [Lipoyl-carrier protein E2]-N6-octanoyl-L-lysine + [Fe-S] cluster scaffold protein carrying a [4Fe-4S]2+ cluster + 2 S-Adenosyl-L-methionine + 2 Reduced [2Fe-2S] ferredoxin + 8 H+ <=> Enzyme N6-(dihydrolipoyl)lysine + [Fe-S] cluster scaffold protein + 2 Hydrogen sulfide + 4 Fe2+ + 2 L-Methionine + 2 5'-Deoxyadenosine + 2 Oxidized [2Fe-2S] ferredoxin (R12423, EC 2.8.1.8). Catalysed by lipoyl synthase: DvMF_1401.
(3) From the substrate of step 1: Octanoyl-[acp] => [Glycine cleavage system H]-N6-octanoyl-L-lysine. Octanoyl-[acp] + Glycine cleavage system H <=> [Glycine cleavage system H]-N6-octanoyl-L-lysine + Acyl-carrier protein (R12428, EC 2.3.1.181). Catalysed by lipoyl(octanoyl) transferase: DvMF_1400.
(4) [Glycine cleavage system H]-N6-octanoyl-L-lysine => Dihydrolipoylprotein. [Glycine cleavage system H]-N6-octanoyl-L-lysine + [Fe-S] cluster scaffold protein carrying a [4Fe-4S]2+ cluster + 2 S-Adenosyl-L-methionine + 2 Reduced [2Fe-2S] ferredoxin + 8 H+ <=> Dihydrolipoylprotein + [Fe-S] cluster scaffold protein + 2 Hydrogen sulfide + 4 Fe2+ + 2 L-Methionine + 2 5'-Deoxyadenosine + 2 Oxidized [2Fe-2S] ferredoxin (R12424, EC 2.8.1.8). Catalysed by lipoyl synthase: DvMF_1401.

[Glycine cleavage system (module M00621, complete in this genome)]
(1) Glycine + Lipoylprotein <=> [Protein]-S8-aminomethyldihydrolipoyllysine + CO2 (R03425, EC 1.4.4.2). Catalysed by glycine cleavage system P protein (glycine dehydrogenase) subunit 1: DvMF_0224; glycine cleavage system P protein (glycine dehydrogenase) subunit 2: DvMF_0223.
(2) [Protein]-S8-aminomethyldihydrolipoyllysine + Tetrahydrofolate <=> Dihydrolipoylprotein + 5,10-Methylenetetrahydrofolate + Ammonia (R04125, EC 2.1.2.10). Catalysed by glycine cleavage system T protein (aminomethyltransferase): DvMF_0341.
(3) Dihydrolipoylprotein <=> Lipoylprotein. Dihydrolipoylprotein + NAD+ <=> Lipoylprotein + NADH + H+ (R03815, EC 1.8.1.4). Catalysed by dihydrolipoyl dehydrogenase: DvMF_0222.
(4) From the substrate of step 2: Glycine + Tetrahydrofolate => Ammonia + 5,10-Methylenetetrahydrofolate. Glycine + Tetrahydrofolate + NAD+ <=> 5,10-Methylenetetrahydrofolate + Ammonia + CO2 + NADH + H+ (R01221, EC 1.4.1.27). Catalysed by glycine cleavage system P protein (glycine dehydrogenase) subunit 1: DvMF_0224; glycine cleavage system P protein (glycine dehydrogenase) subunit 2: DvMF_0223; dihydrolipoyl dehydrogenase: DvMF_0222; glycine cleavage system T protein (aminomethyltransferase): DvMF_0341; glycine cleavage system H protein: DvMF_0225.

[Further reactions]
* Enzyme N6-(dihydrolipoyl)lysine <=> Enzyme N6-(lipoyl)lysine. Enzyme N6-(dihydrolipoyl)lysine + NAD+ <=> Enzyme N6-(lipoyl)lysine + NADH + H+ (R07618, EC 1.8.1.4). Catalysed by dihydrolipoyl dehydrogenase: DvMF_0222.

[Modules complete in this genome]
* Glycine cleavage system (M00621)
* Pyruvate oxidation, pyruvate => acetyl-CoA (M00307)
* Lipoic acid biosynthesis, plants and bacteria, octanoyl-ACP => dihydrolipoyl-E2/H (M00881)
